# Repin1
Organism: Mus musculus (translated from human by orthology)
Identifier: Q5U4E2
Protein name: DNA-binding protein REPIN1

Regulation collected from pathway and interaction resources:
Binding partners, no direction known: Set [HINT, HuRI; PMID 33961781]